Pathway: D-Amino acid metabolism - Bombus vosnesenskii (yellow-faced bumblebee)
KEGG pathway bvk00470
Organism: Bombus vosnesenskii (yellow-faced bumblebee) (Eukaryotes > Animals > Insects > Hymenoptera)
The steps and any description are KEGG's general ones. This genome's genes are matched to them by orthology.
Class: Metabolism > Metabolism of other amino acids

Reactions
  D-Aspartate => Oxaloacetate. D-Aspartate + H2O + Oxygen <=> Oxaloacetate + Ammonia + Hydrogen peroxide (R00359, EC 1.4.3.1). Catalysed by D-aspartate oxidase: Daao1 (117238538).
  D-Glutamine => D-Glutamate. D-Glutamine + H2O <=> D-Glutamate + Ammonia (R01579, EC 3.5.1.2). Catalysed by glutaminase: GLS (117234166).
